Metabolic network rhea_SCHMA of Schistosoma mansoni (Blood fluke): one group of reactions.

- ferroxidase: 4 Fe(2+) + 4 H(+) + O2 <=> 4 Fe(3+) + 2 H2O [generic compartment 1]. Genes: SCM-1 or SCM-2

Group: Oxidoreductases: oxidizing metal ions (EC 1.16)
